D-glycero-D-manno-heptose 7-phosphate biosynthesis in Pelosinus propionicus DSM 13327

Class: Carbohydrate biosynthesis. Proteins placed by automatic annotation (unreviewed entries).

Sub-pathway: D-glycero-alpha-D-manno-heptose 7-phosphate and D-glycero-beta-D-manno-heptose 7-phosphate from sedoheptulose 7-phosphate
Step 1 of 1: D-sedoheptulose-7-phosphate isomerase (EC 5.3.1.28). Genes: gmhA (SAMN04490355_103637, A0A1I4MQR5)
  2 D-sedoheptulose 7-phosphate = D-glycero-alpha-D-manno-heptose 7-phosphate + D-glycero-beta-D-manno-heptose 7-phosphate [RHEA:27489]
